A KEGG organism pathway
Organism: Stomoxys calcitrans (stable fly) (Eukaryotes > Animals > Insects > Diptera)
The steps and any description are KEGG's general ones. This genome's genes are matched to them by orthology.
Only part of this genome's gene assignments is listed here.

## Reaction sequence 1
(1) Pyruvate + Thiamin diphosphate => 2-(alpha-Hydroxyethyl)thiamine diphosphate. Pyruvate + Thiamin diphosphate <=> 2-(alpha-Hydroxyethyl)thiamine diphosphate + CO2 (R00014, EC 1.2.4.1). Catalysed by pyruvate dehydrogenase E1 component subunit alpha: 106087108; pyruvate dehydrogenase E1 component subunit beta: Pdhb (106095711).
(2) 2-(alpha-Hydroxyethyl)thiamine diphosphate + Enzyme N6-(lipoyl)lysine <=> [Dihydrolipoyllysine-residue acetyltransferase] S-acetyldihydrolipoyllysine + Thiamin diphosphate (R03270, EC 1.2.4.1). Catalysed by pyruvate dehydrogenase E1 component subunit alpha: 106087108; pyruvate dehydrogenase E1 component subunit beta: Pdhb.
(3) [Dihydrolipoyllysine-residue acetyltransferase] S-acetyldihydrolipoyllysine <=> Acetyl-CoA + Enzyme N6-(dihydrolipoyl)lysine. Acetyl-CoA + Enzyme N6-(dihydrolipoyl)lysine <=> CoA + [Dihydrolipoyllysine-residue acetyltransferase] S-acetyldihydrolipoyllysine (R02569, EC 2.3.1.12). Catalysed by pyruvate dehydrogenase E2 component (dihydrolipoyllysine-residue acetyltransferase): muc (106090334).
  Alternative to steps 1-3: Pyruvate => Acetyl-CoA. Pyruvate + CoA + NAD+ <=> Acetyl-CoA + CO2 + NADH + H+ (R00209, EC 1.2.1.104). Catalysed by pyruvate dehydrogenase E1 component subunit alpha: 106087108; pyruvate dehydrogenase E1 component subunit beta: Pdhb; dihydrolipoyl dehydrogenase: 106091399; pyruvate dehydrogenase E2 component (dihydrolipoyllysine-residue acetyltransferase): muc.
(4) Enzyme N6-(dihydrolipoyl)lysine <=> Enzyme N6-(lipoyl)lysine. Enzyme N6-(dihydrolipoyl)lysine + NAD+ <=> Enzyme N6-(lipoyl)lysine + NADH + H+ (R07618, EC 1.8.1.4). Catalysed by dihydrolipoyl dehydrogenase: 106091399.

## Further reactions
  Oxaloacetate <=> (S)-Malate. (S)-Malate + NAD+ <=> Oxaloacetate + NADH + H+ (R00342, EC 1.1.1.37). Catalysed by malate dehydrogenase: Mdh1 (106081158); malate dehydrogenase: Mdh2 (106089244).
  Phosphoenolpyruvate => Pyruvate. ATP + Pyruvate <=> ADP + Phosphoenolpyruvate (R00200, EC 2.7.1.40). Catalysed by pyruvate kinase: 106084899, 106087041, 106087314, 106093961.
  Acetate <=> Acetyl adenylate. ATP + Acetate <=> Diphosphate + Acetyl adenylate (R00316, EC 6.2.1.1). Catalysed by acetyl-CoA synthetase: AcCoAS (106094587).
  Acetyl adenylate <=> Acetyl-CoA. Acetyl adenylate + CoA <=> AMP + Acetyl-CoA (R00236, EC 6.2.1.1). Catalysed by acetyl-CoA synthetase: AcCoAS.
  Acetyl-CoA => Acetoacetyl-CoA. 2 Acetyl-CoA <=> CoA + Acetoacetyl-CoA (R00238, EC 2.3.1.9). Catalysed by acetyl-CoA C-acetyltransferase: Acat2 (106084818).
  Pyruvate => Oxaloacetate. ATP + Pyruvate + HCO3- <=> ADP + Orthophosphate + Oxaloacetate (R00344, EC 6.4.1.1). Catalysed by pyruvate carboxylase: PCB (106083307).
  Acetyl-CoA => Malonyl-CoA. ATP + Acetyl-CoA + HCO3- <=> ADP + Orthophosphate + Malonyl-CoA (R00742, EC 6.4.1.2). Catalysed by acetyl-CoA carboxylase / biotin carboxylase 1: ACC (106092987).
  Phosphoenolpyruvate => Pyruvate. Nucleoside triphosphate + Pyruvate <=> NDP + Phosphoenolpyruvate (R02320, EC 2.7.1.40). Catalysed by pyruvate kinase: 106084899, 106087041, 106087314, 106093961.
  (S)-Malate <=> Fumarate. (S)-Malate <=> Fumarate + H2O (R01082, EC 4.2.1.2). Catalysed by fumarate hydratase, class II: 106093035.
  (S)-Lactate <=> Pyruvate. (S)-Lactate + NAD+ <=> Pyruvate + NADH + H+ (R00703, EC 1.1.1.27). Catalysed by L-lactate dehydrogenase: 106091893.
  Acetaldehyde <=> Acetate. Acetaldehyde + NAD+ + H2O <=> Acetate + NADH + H+ (R00710, EC 1.2.1.3). Catalysed by aldehyde dehydrogenase family 7 member A1: Aldh7A1 (106092395).
  Ethanol <=> Acetaldehyde. Ethanol + NAD+ <=> Acetaldehyde + NADH + H+ (R00754, EC 1.1.1.1). Catalysed by S-(hydroxymethyl)glutathione dehydrogenase / alcohol dehydrogenase: Fdh (106088305).
  (R)-S-Lactoylglutathione => (R)-Lactate. (R)-S-Lactoylglutathione + H2O <=> Glutathione + (R)-Lactate (R01736, EC 3.1.2.6). Catalysed by hydroxyacylglutathione hydrolase: tzn (106093700).
  (R)-Lactaldehyde <=> Methylglyoxal. (R)-Lactaldehyde + NAD+ <=> Methylglyoxal + NADH + H+ (R02527, EC 1.1.1.79). Catalysed by glyoxylate/hydroxypyruvate reductase: 106089219.
  (R)-S-Lactoylglutathione <=> Methylglyoxal. (R)-S-Lactoylglutathione <=> Glutathione + Methylglyoxal (R02530, EC 4.4.1.5). Catalysed by lactoylglutathione lyase: Glo1 (106088202).

This pathway is Pyruvate metabolism - Stomoxys calcitrans (stable fly).
KEGG pathway scac00620
Class: Metabolism > Carbohydrate metabolism

## Modules complete in this genome
  Pyruvate oxidation, pyruvate => acetyl-CoA (M00307)
